Organism: Daucus carota
Source: MapMan bin assignment (PLAZA 5.0)

Subgroup 1 (4):
DCAR_012001, DCAR_014099, DCAR_019790, DCAR_019830

Subgroup 2 (1):
DCAR_004205

Subgroup 3 (12):
DCAR_025712, DCAR_017819, DCAR_010911, DCAR_010913, DCAR_010917, DCAR_010916, DCAR_008788, DCAR_010903, DCAR_010915, DCAR_010914, DCAR_026552, DCAR_025711

Subgroup 4 (7):
DCAR_001339 DCAR_002730 DCAR_003805 DCAR_004312 DCAR_006443 DCAR_007798 DCAR_012479

MapMan bin: Lipid metabolism > lipid degradation > phospholipase activities > phospholipase A2 activities
Identifier: 5.7.2.2
Parent bin: Lipid metabolism > lipid degradation > phospholipase activities
Child terms with annotated genes: Lipid metabolism > lipid degradation > phospholipase activities > phospholipase A2 activities > phospholipase A2 (sPLA2) (4); Lipid metabolism > lipid degradation > phospholipase activities > phospholipase A2 activities > phospholipase A2 (pPLA2-I) (1); Lipid metabolism > lipid degradation > phospholipase activities > phospholipase A2 activities > phospholipase A2 (pPLA2-II) (12); Lipid metabolism > lipid degradation > phospholipase activities > phospholipase A2 activities > phospholipase A2 (pPLA2-III) (7)
